NAD(+) biosynthesis in Marmota marmota marmota

Class: Cofactor biosynthesis. Proteins placed by automatic annotation (unreviewed entries).

Sub-pathway: nicotinamide D-ribonucleotide from 5-phospho-alpha-D-ribose 1-diphosphate and nicotinamide
Step 1 of 1: nicotinamide phosphoribosyltransferase (EC 2.4.2.12). Genes: NAMPT (A0A8C5ZR40)
  beta-nicotinamide D-ribonucleotide + diphosphate = 5-phospho-alpha-D-ribose 1-diphosphate + nicotinamide + H(+) [RHEA:16149]

Sub-pathway: nicotinate D-ribonucleotide from nicotinate
Step 1 of 1: nicotinate phosphoribosyltransferase (EC 6.3.4.21). Genes: NAPRT (A0A8C5YZ36)
  5-phospho-alpha-D-ribose 1-diphosphate + nicotinate + ATP + H2O = nicotinate beta-D-ribonucleotide + ADP + phosphate + diphosphate [RHEA:36163]

Sub-pathway: quinolinate from L-kynurenine
Step 1 of 3: kynurenine 3-monooxygenase (EC 1.14.13.9). Genes: KMO (A0A8C5Z7D4)
  L-kynurenine + NADPH + O2 + H(+) = 3-hydroxy-L-kynurenine + NADP(+) + H2O [RHEA:20545]
Step 2 of 3: kynureninase (EC 3.7.1.3). Genes: KYNU (A0A8C6A4X6)
  L-kynurenine + H2O = anthranilate + L-alanine + H(+) [RHEA:16813]
  3-hydroxy-L-kynurenine + H2O = 3-hydroxyanthranilate + L-alanine + H(+) [RHEA:25143]
Step 3 of 3: 3-hydroxyanthranilate 3,4-dioxygenase (EC 1.13.11.6). Genes: HAAO (A0A8C5ZRT9)
  3-hydroxyanthranilate + O2 = (2Z,4Z)-2-amino-3-carboxymuconate 6-semialdehyde [RHEA:17953]

Sub-pathway: nicotinate D-ribonucleotide from quinolinate
Step 1 of 1: nicotinate-nucleotide diphosphorylase (carboxylating) (EC 2.4.2.19). Genes: QPRT (A0A8C6EZS6)
  nicotinate beta-D-ribonucleotide + CO2 + diphosphate = quinolinate + 5-phospho-alpha-D-ribose 1-diphosphate + 2 H(+) [RHEA:12733]

Sub-pathway: deamido-NAD(+) from nicotinate D-ribonucleotide
Step 1 of 1: nicotinate-nucleotide adenylyltransferase (EC 2.7.7.18); nicotinamide-nucleotide adenylyltransferase (EC 2.7.7.1). Genes: NMNAT2 (A0A8C5ZLC9), NMNAT3 (A0A8C5ZU64), NMNAT1 (A0A8C6EW41)
  nicotinate beta-D-ribonucleotide + ATP + H(+) = deamido-NAD(+) + diphosphate [RHEA:22860]
  beta-nicotinamide D-ribonucleotide + ATP + H(+) = diphosphate + NAD(+) [RHEA:21360]

Sub-pathway: NAD(+) from deamido-NAD(+) (L-Gln route)
Step 1 of 1: NAD(+) synthase (glutamine-hydrolyzing) (EC 6.3.5.1). Genes: NADSYN1 (A0A8C5YTQ4)
  deamido-NAD(+) + L-glutamine + ATP + H2O = L-glutamate + AMP + diphosphate + NAD(+) + H(+) [RHEA:24384]
